Purine synthesis in Klebsiella oxytoca ERR2221287
Subsystem of AGORA2 Klebsiella oxytoca ERR2221287, a genome-scale metabolic model of Klebsiella oxytoca ERR2221287, version 2.01. It holds 13 reactions and 12 genes.
Reactions are grouped by the subsystem they have in other AGORA2 strains.

1. adenylsuccinate lyase, EC 4.3.2.2
   N6-(1,2-Dicarboxyethyl)-AMP <=> AMP + Fumarate  (cytoplasm)
   Genes: ERR2221287.contigs.RAST.CDS.3158

2. adenylosuccinate lyase, EC 4.3.2.2
   (S)-2-[5-Amino-1-(5-phospho-D-ribosyl)imidazole-4-carboxamido]succinate <=> 5-Amino-1-(5-Phospho-D-ribosyl)imidazole-4-carboxamide + Fumarate  (cytoplasm)
   Genes: ERR2221287.contigs.RAST.CDS.3158

3. Phosphoribosylaminoimidazolecarboxamide Formyltransferase, EC 2.1.2.3
   10-Formyltetrahydrofolate + 5-Amino-1-(5-Phospho-D-ribosyl)imidazole-4-carboxamide <=> 5-Formamido-1-(5-phospho-D-ribosyl)imidazole-4-carboxamide + 5,6,7,8-Tetrahydrofolate  (cytoplasm)
   Genes: ERR2221287.contigs.RAST.CDS.144 and ERR2221287.contigs.RAST.CDS.144

4. IMP Cyclohydrolase, EC 2.1.2.3, 3.5.4.10
   H2O + IMP <=> 5-Formamido-1-(5-phospho-D-ribosyl)imidazole-4-carboxamide  (cytoplasm)
   Genes: ERR2221287.contigs.RAST.CDS.144 and ERR2221287.contigs.RAST.CDS.144

5. Glutamine Phosphoribosyldiphosphate Amidotransferase, EC 2.4.2.14
   L-glutamine + H2O + 5-Phospho-alpha-D-ribose 1-diphosphate => L-glutamate + Diphosphate + 5-Phospho-beta-D-ribosylamine  (cytoplasm)
   Genes: ERR2221287.contigs.RAST.CDS.1052

6. phosphoribosylglycinamide synthetase, EC 6.3.4.13
   ATP + Glycine + 5-Phospho-beta-D-ribosylamine => ADP + N1-(5-Phospho-D-ribosyl)glycinamide + H+ + phosphate  (cytoplasm)
   Genes: ERR2221287.contigs.RAST.CDS.145

7. phosphoribosylglycinamide formyltransferase, irreversible, EC 2.1.2.2
   10-Formyltetrahydrofolate + N1-(5-Phospho-D-ribosyl)glycinamide => N2-Formyl-N1-(5-phospho-D-ribosyl)glycinamide + H+ + 5,6,7,8-Tetrahydrofolate  (cytoplasm)
   Genes: ERR2221287.contigs.RAST.CDS.1388

8. Phosphoribosylformylglycinamidine Synthase, EC 6.3.5.3
   ATP + N2-Formyl-N1-(5-phospho-D-ribosyl)glycinamide + L-glutamine + H2O => ADP + 2-(Formamido)-N1-(5-phospho-D-ribosyl)acetamidine + L-glutamate + H+ + phosphate  (cytoplasm)
   Genes: ERR2221287.contigs.RAST.CDS.890 and unknown gene and ERR2221287.contigs.RAST.CDS.890

9. phosphoribosylaminoimidazole synthase, EC 6.3.3.1
   ATP + 2-(Formamido)-N1-(5-phospho-D-ribosyl)acetamidine => ADP + 5-amino-1-(5-phospho-D-ribosyl)imidazole + 2 H+ + phosphate  (cytoplasm)
   Genes: ERR2221287.contigs.RAST.CDS.1387

10. Phosphoribosylaminoimidazole carboxylase, EC 4.1.1.21
   5-amino-1-(5-phospho-D-ribosyl)imidazole + ATP + Bicarbonate => 5-amino-1-(5-phospho-D-ribosyl)imidazole-4-carboxylate + ADP + H+ + phosphate  (cytoplasm)
   Genes: ERR2221287.contigs.RAST.CDS.2732 and ERR2221287.contigs.RAST.CDS.2733

11. phosphoribosylaminoimidazolesuccinocarboxamide synthase, EC 6.3.2.6
   5-amino-1-(5-phospho-D-ribosyl)imidazole-4-carboxylate + L-aspartate + ATP => (S)-2-[5-Amino-1-(5-phospho-D-ribosyl)imidazole-4-carboxamido]succinate + ADP + H+ + phosphate  (cytoplasm)
   Genes: ERR2221287.contigs.RAST.CDS.1372

12. GAR transformylase-T, EC 2.1.2.-
   ATP + Formate + N1-(5-Phospho-D-ribosyl)glycinamide => ADP + N2-Formyl-N1-(5-phospho-D-ribosyl)glycinamide + H+ + phosphate  (cytoplasm)
   Genes: ERR2221287.contigs.RAST.CDS.118

13. Insosine Kinase, EC 2.7.1.73
   ATP + Inosine => ADP + H+ + IMP  (cytoplasm)
   Genes: ERR2221287.contigs.RAST.CDS.2772

Genes: ERR2221287.contigs.RAST.CDS.3158, ERR2221287.contigs.RAST.CDS.144, ERR2221287.contigs.RAST.CDS.2732, ERR2221287.contigs.RAST.CDS.2733, ERR2221287.contigs.RAST.CDS.1388, ERR2221287.contigs.RAST.CDS.118, ERR2221287.contigs.RAST.CDS.1052, ERR2221287.contigs.RAST.CDS.2772, ERR2221287.contigs.RAST.CDS.145, ERR2221287.contigs.RAST.CDS.1387, ERR2221287.contigs.RAST.CDS.1372, ERR2221287.contigs.RAST.CDS.890